One subsystem of 1986146.3 (emmamglass/ProbioticsAndWomensHealth), a genome-scale metabolic model of Desulfobulbus oralis: 11 reactions and 15 genes.
The model file names no subsystems; reactions are grouped by the subsystem or pathway that their identifiers have in BiGG, VMH, KEGG or MetaCyc, so a group may be only a fragment of its pathway.
Gene identifiers with a prefix, such as epe:CI789_12810, appear to be sequence matches in KEGG and can belong to other species.

- UDP-L-Ara4O + L-Glutamate <-> UDP-L-Ara4N + 2-Oxoglutarate in the cytosol. rxn07474 (EC 2.6.1.87, 2.6.1.92), encoded by epe:CI789_12810 or pbh:AAW51_4487.
- UDP-L-Ara4FN + H+ + Undecaprenylphosphate <-> Undecaprenyl phosphate alpha-L-Ara4FN + UDP in the cytosol. Udp-4-Deoxy-4-Formamido-L-Arabinose:Undecaprenyl-Phosphate 4-Deoxy-4-Formamido-L-Arabinosyltransferase (EC 2.4.2.-, 2.7.8.30), encoded by dbr:Deba_2097.
- NADP + UDP-MurNAc <-> NADPH + H+ + UDP-N-acetylglucosamine enolpyruvate in the cytosol. UDP-N-acetylmuramate:NADP+ oxidoreductase (EC 1.1.1.158, 1.3.1.98), encoded by deo:CAY53_01410.
- UDP-MurNAc + NAD <-> NADH + H+ + UDP-N-acetylglucosamine enolpyruvate in the cytosol. UDP-N-acetylmuramate:NADP+ oxidoreductase (EC 1.1.1.158, 1.3.1.98), encoded by deo:CAY53_01410.
- Chitobiose + H2O <-> 2 N-Acetyl-beta-D-glucosamine in the cytosol. chitobiose N-acetylglucosaminohydrolase (EC 3.2.1.52), encoded by rmr:Rmar_0925 or hhd:HBHAL_2473 or pmuc:ING2E5A_2261 or deo:CAY53_00840 or fgg:FSB75_00750.
- D-Glucosamine1-phosphate + Acetyl-CoA -> CoA + H+ + N-Acetyl-D-glucosamine1-phosphate in the cytosol. Glucosamine-1-Phosphate N-Acetyltransferase (EC 2.3.1.157), encoded by deo:CAY53_09955 or det:DET0529.
- N-Acetyl-D-glucosamine1-phosphate + UTP <-> PPi + UDP-N-acetylglucosamine in the cytosol. Udp-N-Acetylglucosamine Diphosphorylase (EC 2.7.7.23), encoded by deo:CAY53_09955 or det:DET0529.
- UDP-N-acetylglucosamine -> UDP-2-acetamido-2,6-dideoxy-beta-L-arabino-4-hexulose + H2O in the cytosol. Udp-N-Acetylglucosamine Hydro-Lyase (Inverting; Udp-2-Acetamido-2,6-Dideoxy-Beta-L-Arabino-Hexos-4-Ulose-Forming) (EC 4.2.1.115), encoded by halp:DOS48_05285.
- UDP-N-acetylglucosamine + Phosphoenolpyruvate -> UDP-N-acetylglucosamine enolpyruvate + Phosphate in the cytosol. Phosphoenolpyruvate:Udp-N-Acetyl-D-Glucosamine 1-Carboxyvinyl-Transferase (EC 2.5.1.7), encoded by deo:CAY53_10950.
- H2O + 2 NAD + UDP-N-acetylglucosamine <-> UDP-N-acetyl-D-glucosaminouronate + 2 NADH + 3 H+ in the cytosol. UDP-N-acetyl-D-glucosamine:NAD+ 6-oxidoreductase (EC 1.1.1.136), encoded by msj:MSSAC_4160.
- UDP-2,3-diacetamido-2,3-dideoxy-alpha-D-glucuronate <-> UDP-2,3-diacetamido-2,3-dideoxy-alpha-D-mannuronate in the cytosol. 2,3-diacetamido-2,3-dideoxy-alpha-D-glucuronate 2-epimerase (EC 5.1.3.23), encoded by deo:CAY53_06115.

Subsystem: Amino sugar and nucleotide sugar metabolism